Organism: Solanum tuberosum
Source: MapMan bin assignment (Mercator4 v7, UniTato)

Genes assigned to this bin (1):
- Soltu.DM.07G015290

MapMan bin: 18 > 1 > 1 > 6 > 6
Identifier: 18.1.1.6.6
Parent bin: Protein modification > glycosylation > N-linked glycosylation > complex N-glycan maturation
